Other Amino Acid Metabolism in Amycolatopsis mediterranei U32
Subsystem of EMBL GEMs Amycolatopsis mediterranei U32, a genome-scale metabolic model of Amycolatopsis mediterranei U32. It holds 4 reactions and 6 genes.
The model file names no subsystems; reactions are grouped by the subsystem or pathway that their identifiers have in BiGG, VMH, KEGG or MetaCyc, so a group may be only a fragment of its pathway.

reaction | equation | compartment | EC | gene rule | PMID
AMID4: Amidase | H2O + Acetamide => Acetate + Ammonium | cytosol | 3.5.1.4 | YP_003762634.1 | -
CHOLD: Choline dehydrogenase | Choline + NAD+ => Betaine aldehyde + H+ + NADH | cytosol | 1.1.1.1 | YP_003768343.1 or YP_003768966.1 or YP_003769675.1 | -
DALAOX: D amino acid oxidase | D-Alanine + H2O + O2 => Hydrogen peroxide + Ammonium + Pyruvate | cytosol | 1.4.3.3 | YP_003764877.1 | -
GTMLT: G glutamyltransferase | L-Alanine + Reduced glutathione => Cys-Gly + 5 L Glutamyl L alanine | cytosol | 2.3.2.2 | YP_003762332.1 | -

Genes: YP_003762634.1, YP_003768343.1, YP_003768966.1, YP_003769675.1, YP_003764877.1, YP_003762332.1